Organism: Marchantia polymorpha
Source: MapMan bin assignment (MapMan store resource 538)

Component (1):
mapoly0023s0062

Component (1):
mapoly0005s0217

Component (1):
mapoly0037s0122

Component (1):
mapoly0014s0106

Component (1):
mapoly0127s0039

Component (1):
mapoly0052s0043

Component (1):
mapoly0115s0039

MapMan bin: RNA processing > pre-RNA splicing > U2-type-intron-specific major spliceosome > U1/U2/U4/U5-associated Sm accessory ribonucleoprotein complex
Identifier: 16.1.1.6
Parent bin: RNA processing > pre-RNA splicing > U2-type-intron-specific major spliceosome
Child terms with annotated genes: RNA processing > pre-RNA splicing > U2-type-intron-specific major spliceosome > U1/U2/U4/U5-associated Sm accessory ribonucleoprotein complex > component Sm-B (1); RNA processing > pre-RNA splicing > U2-type-intron-specific major spliceosome > U1/U2/U4/U5-associated Sm accessory ribonucleoprotein complex > component Sm-D1 (1); RNA processing > pre-RNA splicing > U2-type-intron-specific major spliceosome > U1/U2/U4/U5-associated Sm accessory ribonucleoprotein complex > component Sm-D2 (1); RNA processing > pre-RNA splicing > U2-type-intron-specific major spliceosome > U1/U2/U4/U5-associated Sm accessory ribonucleoprotein complex > component Sm-D3 (1); RNA processing > pre-RNA splicing > U2-type-intron-specific major spliceosome > U1/U2/U4/U5-associated Sm accessory ribonucleoprotein complex > component Sm-E (1); RNA processing > pre-RNA splicing > U2-type-intron-specific major spliceosome > U1/U2/U4/U5-associated Sm accessory ribonucleoprotein complex > component Sm-F (1); RNA processing > pre-RNA splicing > U2-type-intron-specific major spliceosome > U1/U2/U4/U5-associated Sm accessory ribonucleoprotein complex > component Sm-G (1)
